EMBL GEMs Bacillus glycinifermentans: Arginine and proline metabolism
Organism: Bacillus glycinifermentans
29 reactions and 34 genes.
The model file names no subsystems; reactions are grouped by the subsystem or pathway that their identifiers have in BiGG, VMH, KEGG or MetaCyc, so a group may be only a fragment of its pathway.

1. Acetylornithine deacetylase (ACODA), EC 3.5.1.16
   N2-Acetyl-L-ornithine + H2O -> Acetate + Ornithine  (cytosol)

2. Ornithine carbamoyltransferase (OCBT), EC 2.1.3.3
   Carbamoyl phosphate + Ornithine <-> L-Citrulline + H+ + Phosphate  (cytosol)
   Genes: argF [WP_046130071_1]

3. Argininosuccinate synthase (ARGSS), EC 6.3.4.5
   L-Aspartate + ATP + L-Citrulline -> AMP + N(omega)-(L-Arginino)succinate + H+ + Diphosphate  (cytosol)
   Genes: EQZ20_RS17390 [WP_046129677_1]

4. Argininosuccinate lyase (ARGSL), EC 4.3.2.1
   N(omega)-(L-Arginino)succinate <-> L-Arginine + Fumarate  (cytosol)
   Genes: argH [WP_046129676_1]

5. Arginine decarboxylase (ARGDC), EC 4.1.1.19
   L-Arginine + H+ -> Agmatine + CO2  (cytosol)
   Genes: EQZ20_RS08630 [WP_046130607_1]

6. Agmatinase (AGMT), EC 3.5.3.11
   Agmatine + H2O -> Putrescine + Urea  (cytosol)
   Genes: speB [WP_046130269_1]

7. Putrescine Transaminase (PTRCTA), EC 2.6.1.82
   2-Oxoglutarate + Putrescine -> 4-Aminobutanal + L-Glutamate  (cytosol)

8. Aminobutyraldehyde dehydrogenase (ABUTD), EC 1.2.1.3
   4-Aminobutanal + H2O + Nicotinamide adenine dinucleotide -> 4-Aminobutanoate + 2 H+ + Nicotinamide adenine dinucleotide - reduced  (cytosol)
   Genes: EQZ20_RS12650 [WP_046129547_1] or yfmT [WP_046130404_1]

9. 4-aminobutyrate transaminase (ABTA), EC 2.6.1.19
   4-Aminobutanoate + 2-Oxoglutarate -> L-Glutamate + Succinic semialdehyde  (cytosol)
   Genes: EQZ20_RS01685 [WP_046129040_1] or gabT [WP_046131069_1]

10. N-acetylglutamate synthase (ACGS), EC 2.3.1.1
   Acetyl-CoA + L-Glutamate -> N-Acetyl-L-glutamate + Coenzyme A + H+  (cytosol)
   Genes: EQZ20_RS12905 [WP_046129639_1] or argJ [WP_046131240_1]

11. Acetylglutamate kinase (ACGK), EC 2.7.2.8
   N-Acetyl-L-glutamate + ATP -> N-Acetyl-L-glutamyl 5-phosphate + ADP  (cytosol)
   Genes: argB [WP_046131239_1]

12. N-acetyl-g-glutamyl-phosphate reductase (AGPR), EC 1.2.1.38
   N-Acetyl-L-glutamate 5-semialdehyde + Nicotinamide adenine dinucleotide phosphate + Phosphate <-> N-Acetyl-L-glutamyl 5-phosphate + H+ + Nicotinamide adenine dinucleotide phosphate - reduced  (cytosol)
   Genes: argC [WP_046131241_1]

13. Acetylornithine transaminase (ACOTA), EC 2.6.1.11
   N2-Acetyl-L-ornithine + 2-Oxoglutarate <-> N-Acetyl-L-glutamate 5-semialdehyde + L-Glutamate  (cytosol)
   Genes: EQZ20_RS01685 [WP_046129040_1] or EQZ20_RS06525 [WP_046131238_1]

14. Glutamate 5-kinase (GLU5K), EC 2.7.2.11
   ATP + L-Glutamate -> ADP + L-Glutamate 5-phosphate  (cytosol)
   Genes: proB [WP_046131466_1] or proB [WP_046133022_1]

15. Glutamate-5-semialdehyde dehydrogenase (G5SD), EC 1.2.1.41
   L-Glutamate 5-phosphate + H+ + Nicotinamide adenine dinucleotide phosphate - reduced -> L-Glutamate 5-semialdehyde + Nicotinamide adenine dinucleotide phosphate + Phosphate  (cytosol)
   Genes: EQZ20_RS12040 [WP_046131465_1] or EQZ20_RS07830 [WP_046133019_1]

16. L-glutamate 5-semialdehyde dehydratase (spontaneous) (G5SADs)
   L-Glutamate 5-semialdehyde -> 1-Pyrroline-5-carboxylate + H+ + H2O  (cytosol)
   Genes: none (spontaneous)

17. 1-pyrroline-5-carboxylate dehydrogenase (P5CD), EC 1.5.1.12
   1-Pyrroline-5-carboxylate + 2 H2O + Nicotinamide adenine dinucleotide -> L-Glutamate + H+ + Nicotinamide adenine dinucleotide - reduced  (cytosol)
   Genes: pruA [WP_046130899_1]

18. 2-keto-4-methylthiobutyrate transamination (UNK3), EC 2.6.1.5, 2.6.1.57
   L-Glutamate + 2-keto-4-methylthiobutyrate -> 2-Oxoglutarate + L-Methionine  (cytosol)
   Genes: WP_083217246.1

19. Ornithine transaminase (ORNTA), EC 2.6.1.13
   2-Oxoglutarate + Ornithine -> L-Glutamate + L-Glutamate 5-semialdehyde  (cytosol)
   Genes: EQZ20_RS01685 [WP_046129040_1]

20. Pyrroline-5-carboxylate reductase (P5CR), EC 1.5.1.2
   1-Pyrroline-5-carboxylate + 2 H+ + Nicotinamide adenine dinucleotide phosphate - reduced -> Nicotinamide adenine dinucleotide phosphate + L-Proline  (cytosol)
   Genes: proC [WP_046131467_1] or proC [WP_046132404_1] or proG [WP_046133000_1]

21. Succinate-semialdehyde dehydrogenase (NADP) (SSALy), EC 1.2.1.79
   H2O + Nicotinamide adenine dinucleotide phosphate + Succinic semialdehyde -> 2 H+ + Nicotinamide adenine dinucleotide phosphate - reduced + Succinate  (cytosol)
   Genes: gabD [WP_046131067_1]

22. Spermidine synthase (SPMS), EC 2.5.1.16
   S-Adenosylmethioninamine + Putrescine -> 5-Methylthioadenosine + H+ + Spermidine  (cytosol)
   Genes: speE [WP_082094075_1]

23. Methylthioadenosine nucleosidase (MTAN), EC 3.2.2.9
   5-Methylthioadenosine + H2O -> 5-Methylthio-D-ribose + Adenine  (cytosol)
   Genes: mtnN [WP_046131495_1]

24. 5-methylthioribose kinase (MTRK), EC 2.7.1.100
   5-Methylthio-D-ribose + ATP -> ADP + H+ + 5-Methylthio-5-deoxy-D-ribose 1-phosphate  (cytosol)
   Genes: mtnK [WP_046132289_1]

25. 5-methylthioribose-1-phosphate isomerase (MTRI), EC 5.3.1.23
   5-Methylthio-5-deoxy-D-ribose 1-phosphate <-> 5-Methylthio-5-deoxy-D-ribulose 1-phosphate  (cytosol)
   Genes: mtnA [WP_046132288_1]

26. 5-Methylthio-5-deoxy-D-ribulose 1-phosphate dehydratase (MDRPD), EC 4.2.1.109
   5-Methylthio-5-deoxy-D-ribulose 1-phosphate -> H2O + 2,3-diketo-5-methylthio-1-phosphopentane  (cytosol)
   Genes: EQZ20_RS08050 [WP_046132294_1]

27. Adenosylmethionine decarboxylase (ADMDC), EC 4.1.1.50
   S-Adenosyl-L-methionine + H+ -> S-Adenosylmethioninamine + CO2  (cytosol)
   Genes: speD [WP_046129648_1]

28. Aminopeptidase (pro-gly) (AMPTASEPG)
   H2O + L-Prolinylglycine -> Glycine + L-Proline  (cytosol)
   Genes: EQZ20_RS18955 [WP_046131623_1] or EQZ20_RS14360 [WP_046131725_1]

29. Carbamoyl-phosphate synthase (glutamine-hydrolysing) (CBPS), EC 6.3.5.5
   2 ATP + L-Glutamine + H2O + Bicarbonate -> 2 ADP + Carbamoyl phosphate + L-Glutamate + 2 H+ + Phosphate  (cytosol)
   Genes: (carB [WP_046130703_1] and EQZ20_RS09080 [WP_046130704_1]) or (EQZ20_RS06535 [WP_046131236_1] and EQZ20_RS06530 [WP_046131237_1])